Organism: Corythaeola cristata. Proteins placed by automatic annotation (unreviewed entries).

Sub-pathway: D-ribose 5-phosphate from D-ribulose 5-phosphate (non-oxidative stage)
Step 1 of 1: ribose-5-phosphate isomerase (EC 5.3.1.6). Genes: Rpia (CORCRI_R04877, A0A851M3Y9)
  aldehydo-D-ribose 5-phosphate = D-ribulose 5-phosphate [RHEA:14657]

Sub-pathway: D-glyceraldehyde 3-phosphate and beta-D-fructose 6-phosphate from D-ribose 5-phosphate and D-xylulose 5-phosphate (non-oxidative stage)
Step 2 of 3: transaldolase (EC 2.2.1.2). Genes: Taldo1 (CORCRI_R09142, A0A851LNL9)
  D-sedoheptulose 7-phosphate + D-glyceraldehyde 3-phosphate = D-erythrose 4-phosphate + beta-D-fructose 6-phosphate [RHEA:17053]

Sub-pathway: D-ribulose 5-phosphate from D-glucose 6-phosphate (oxidative stage)
Step 2 of 3: 6-phosphogluconolactonase (EC 3.1.1.31); glucose-6-phosphate dehydrogenase (NADP(+)) (EC 1.1.1.49); glucose-6-phosphate dehydrogenase [NAD(P)(+)] (EC 1.1.1.363); glucose 1-dehydrogenase [NAD(P)(+)] (EC 1.1.1.47). Genes: H6pd (CORCRI_R09555, A0A851LKT5)
  6-phospho-D-glucono-1,5-lactone + H2O = 6-phospho-D-gluconate + H(+) [RHEA:12556]
  D-glucose 6-phosphate + NADP(+) = 6-phospho-D-glucono-1,5-lactone + NADPH + H(+) [RHEA:15841]
  D-glucose 6-phosphate + NAD(+) = 6-phospho-D-glucono-1,5-lactone + NADH + H(+) [RHEA:38215]
  D-glucose 6-sulfate + NADP(+) = 6-sulfo-D-glucono-1,5-lactone + NADPH + H(+) [RHEA:62080]
  D-glucose + NAD(+) = D-glucono-1,5-lactone + NADH + H(+) [RHEA:14293]
  D-galactose 6-phosphate + NADP(+) = 6-phospho-D-galactono-1,5-lactone + NADPH + H(+) [RHEA:62072]
  D-glucosamine 6-phosphate + NADP(+) = 2-amino-2-deoxy-6-phospho-D-glucono-1,5-lactone + NADPH + 2 H(+) [RHEA:62088]
  2-deoxy-D-glucose 6-phosphate + NAD(+) = 2-deoxy-6-phospho-D-glucono-1,5-lactone + NADH + H(+) [RHEA:62064]
  D-glucose + NADP(+) = D-glucono-1,5-lactone + NADPH + H(+) [RHEA:14405]
  2-deoxy-D-glucose 6-phosphate + NADP(+) = 2-deoxy-6-phospho-D-glucono-1,5-lactone + NADPH + H(+) [RHEA:62068]
  D-galactose 6-phosphate + NAD(+) = 6-phospho-D-galactono-1,5-lactone + NADH + H(+) [RHEA:62076]
Step 3 of 3: phosphogluconate dehydrogenase (NADP(+)-dependent, decarboxylating) (EC 1.1.1.44). Genes: Pgd (CORCRI_R10145, A0A851L9U3)
  6-phospho-D-gluconate + NADP(+) = D-ribulose 5-phosphate + CO2 + NADPH [RHEA:10116]

Pathway: pentose phosphate pathway (carbohydrate degradation) in Corythaeola cristata.
